Pathway: Purine metabolism - Candidatus Nitrosacidococcus tergens
KEGG pathway ntg00230
Organism: Candidatus Nitrosacidococcus tergens (Prokaryotes > Bacteria > other Gammaproteobacteria > Nitrosacidococcus)
Projected from a reference pathway through KEGG orthologs, so not all of it need apply to this organism.
Only part of this genome's gene assignments is listed here.
Class: Metabolism > Nucleotide metabolism

Guanine ribonucleotide biosynthesis, IMP => GDP,GTP (module M00050, complete in this genome):
1) IMP => Xanthosine 5'-phosphate. IMP + NAD+ + H2O <=> Xanthosine 5'-phosphate + NADH + H+ (R01130, EC 1.1.1.205). Catalysed by IMP dehydrogenase: guaB (NSCAC_1639).
2) Xanthosine 5'-phosphate => GMP. ATP + Xanthosine 5'-phosphate + Ammonia <=> AMP + Diphosphate + GMP (R01230, EC 6.3.5.2). Catalysed by GMP synthase (glutamine-hydrolysing): guaA (NSCAC_1638). Alternatively: ATP + Xanthosine 5'-phosphate + L-Glutamine + H2O <=> AMP + Diphosphate + GMP + L-Glutamate (R01231, EC 6.3.5.2). Catalysed by GMP synthase (glutamine-hydrolysing): guaA.
3) GMP <=> GDP. ATP + GMP <=> ADP + GDP (R00332, EC 2.7.4.8). Catalysed by guanylate kinase: gmk (NSCAC_1457).
4) GDP <=> GTP. ATP + GDP <=> ADP + GTP (R00330, EC 2.7.4.6). Catalysed by nucleoside-diphosphate kinase: ndk (NSCAC_1123).

Adenine ribonucleotide biosynthesis, IMP => ADP,ATP (module M00049, complete in this genome):
1) IMP => N6-(1,2-Dicarboxyethyl)-AMP. GTP + IMP + L-Aspartate <=> GDP + Orthophosphate + N6-(1,2-Dicarboxyethyl)-AMP (R01135, EC 6.3.4.4). Catalysed by adenylosuccinate synthase: purA (NSCAC_1629).
2) N6-(1,2-Dicarboxyethyl)-AMP => AMP. N6-(1,2-Dicarboxyethyl)-AMP <=> Fumarate + AMP (R01083, EC 4.3.2.2). Catalysed by adenylosuccinate lyase: purB (NSCAC_0584).
3) AMP <=> ADP. ATP + AMP <=> 2 ADP (R00127, EC 2.7.4.3). Catalysed by adenylate kinase: adk (NSCAC_1403).
4) ADP <=> ATP. ATP + NDP <=> ADP + Nucleoside triphosphate (R00331, EC 2.7.4.6). Catalysed by nucleoside-diphosphate kinase: ndk.

Deoxyribonucleotide biosynthesis, ADP/GDP/CDP/UDP => dATP/dGTP/dCTP/dUTP (module M00053, complete in this genome):
1) ADP => dADP. dADP + Thioredoxin disulfide + H2O <=> Thioredoxin + ADP (R02017, EC 1.17.4.1). Catalysed by ribonucleoside-diphosphate reductase alpha chain: nrdA (NSCAC_1295); ribonucleoside-diphosphate reductase beta chain: nrdB (NSCAC_1296).
2) dADP <=> dATP. ATP + dADP <=> ADP + dATP (R01137, EC 2.7.4.6). Catalysed by nucleoside-diphosphate kinase: ndk.
3) New starting compound: GDP => dGDP. dGDP + Thioredoxin disulfide + H2O <=> GDP + Thioredoxin (R02019, EC 1.17.4.1). Catalysed by ribonucleoside-diphosphate reductase alpha chain: nrdA; ribonucleoside-diphosphate reductase beta chain: nrdB.
4) dGDP <=> dGTP. ATP + dGDP <=> ADP + dGTP (R01857, EC 2.7.4.6). Catalysed by nucleoside-diphosphate kinase: ndk.
5) New starting compound: CDP => dCDP. dCDP + Thioredoxin disulfide + H2O <=> Thioredoxin + CDP (R02024, EC 1.17.4.1). Catalysed by ribonucleoside-diphosphate reductase alpha chain: nrdA; ribonucleoside-diphosphate reductase beta chain: nrdB.
6) dCDP => dCTP. ATP + dCDP <=> ADP + dCTP (R02326, EC 2.7.4.6). Catalysed by nucleoside-diphosphate kinase: ndk.
7) New starting compound: UDP => dUDP. dUDP + Thioredoxin disulfide + H2O <=> Thioredoxin + UDP (R02018, EC 1.17.4.1). Catalysed by ribonucleoside-diphosphate reductase alpha chain: nrdA; ribonucleoside-diphosphate reductase beta chain: nrdB.
8) dUDP => dUTP. ATP + dUDP <=> ADP + dUTP (R02331, EC 2.7.4.6). Catalysed by nucleoside-diphosphate kinase: ndk.

De novo purine biosynthesis, PRPP + glutamine => IMP (module M00048, partly present):
1) 5-Phospho-alpha-D-ribose 1-diphosphate + L-Glutamine => 5-Phosphoribosylamine. 5-Phosphoribosylamine + Diphosphate + L-Glutamate <=> L-Glutamine + 5-Phospho-alpha-D-ribose 1-diphosphate + H2O (R01072, EC 2.4.2.14). Catalysed by amidophosphoribosyltransferase: purF (NSCAC_0921).
2) 5-Phosphoribosylamine => 5'-Phosphoribosylglycinamide. ATP + 5-Phosphoribosylamine + Glycine <=> ADP + Orthophosphate + 5'-Phosphoribosylglycinamide (R04144, EC 6.3.4.13). Catalysed by phosphoribosylamine---glycine ligase: purD (NSCAC_0196).
3) 5'-Phosphoribosylglycinamide => 5'-Phosphoribosyl-N-formylglycinamide. 10-Formyltetrahydrofolate + 5'-Phosphoribosylglycinamide <=> Tetrahydrofolate + 5'-Phosphoribosyl-N-formylglycinamide (R04325, EC 2.1.2.2). Catalysed by phosphoribosylglycinamide formyltransferase 1: purN (NSCAC_1197).
4) 5'-Phosphoribosyl-N-formylglycinamide => 2-(Formamido)-N1-(5'-phosphoribosyl)acetamidine. ATP + 5'-Phosphoribosyl-N-formylglycinamide + L-Glutamine + H2O <=> ADP + Orthophosphate + 2-(Formamido)-N1-(5'-phosphoribosyl)acetamidine + L-Glutamate (R04463, EC 6.3.5.3). Catalysed by phosphoribosylformylglycinamidine synthase: purL (NSCAC_0741).
5) 2-(Formamido)-N1-(5'-phosphoribosyl)acetamidine => Aminoimidazole ribotide. ATP + 2-(Formamido)-N1-(5'-phosphoribosyl)acetamidine <=> ADP + Orthophosphate + Aminoimidazole ribotide (R04208, EC 6.3.3.1). Catalysed by phosphoribosylformylglycinamidine cyclo-ligase: purM (NSCAC_1196).
6) Aminoimidazole ribotide => 5-Carboxyamino-1-(5-phospho-D-ribosyl)imidazole. Reaction R07404.
7) 5-Carboxyamino-1-(5-phospho-D-ribosyl)imidazole <=> 1-(5-Phospho-D-ribosyl)-5-amino-4-imidazolecarboxylate (R07405, EC 5.4.99.18). Catalysed by 5-(carboxyamino)imidazole ribonucleotide mutase: purE (NSCAC_1594).
8) 1-(5-Phospho-D-ribosyl)-5-amino-4-imidazolecarboxylate <=> 1-(5'-Phosphoribosyl)-5-amino-4-(N-succinocarboxamide)-imidazole. ATP + 1-(5-Phospho-D-ribosyl)-5-amino-4-imidazolecarboxylate + L-Aspartate <=> ADP + Orthophosphate + 1-(5'-Phosphoribosyl)-5-amino-4-(N-succinocarboxamide)-imidazole (R04591, EC 6.3.2.6). Catalysed by phosphoribosylaminoimidazole-succinocarboxamide synthase: purC (NSCAC_1290).
9) 1-(5'-Phosphoribosyl)-5-amino-4-(N-succinocarboxamide)-imidazole <=> 1-(5'-Phosphoribosyl)-5-amino-4-imidazolecarboxamide. 1-(5'-Phosphoribosyl)-5-amino-4-(N-succinocarboxamide)-imidazole <=> Fumarate + 1-(5'-Phosphoribosyl)-5-amino-4-imidazolecarboxamide (R04559, EC 4.3.2.2). Catalysed by adenylosuccinate lyase: purB.
10) 1-(5'-Phosphoribosyl)-5-amino-4-imidazolecarboxamide => 1-(5'-Phosphoribosyl)-5-formamido-4-imidazolecarboxamide. 10-Formyltetrahydrofolate + 1-(5'-Phosphoribosyl)-5-amino-4-imidazolecarboxamide <=> Tetrahydrofolate + 1-(5'-Phosphoribosyl)-5-formamido-4-imidazolecarboxamide (R04560, EC 2.1.2.3). Catalysed by phosphoribosylaminoimidazolecarboxamide formyltransferase / IMP cyclohydrolase: purH (NSCAC_1552).
11) 1-(5'-Phosphoribosyl)-5-formamido-4-imidazolecarboxamide <=> IMP. IMP + H2O <=> 1-(5'-Phosphoribosyl)-5-formamido-4-imidazolecarboxamide (R01127, EC 3.5.4.10). Catalysed by phosphoribosylaminoimidazolecarboxamide formyltransferase / IMP cyclohydrolase: purH.

Adenine ribonucleotide degradation, AMP => Urate (module M00958, partly present):
1) AMP => IMP. Reaction R00181.
2) IMP => Inosine. IMP + H2O <=> Inosine + Orthophosphate (R01126, EC 3.1.3.5). Catalysed by 5'/3'-nucleotidase: surE (NSCAC_0387).
3) From the substrate of step 1: AMP => Adenosine. AMP + H2O <=> Adenosine + Orthophosphate (R00183, EC 3.1.3.5). Catalysed by 5'/3'-nucleotidase: surE.
4) Adenosine => Inosine. Adenosine + H2O <=> Inosine + Ammonia (R01560, EC 3.5.4.4). Catalysed by purine-nucleoside/S-methyl-5'-thioadenosine phosphorylase / adenosine deaminase: yfiH (NSCAC_1371).
5) Inosine <=> Hypoxanthine. Inosine + Orthophosphate <=> Hypoxanthine + alpha-D-Ribose 1-phosphate (R01863, EC 2.4.2.1). Catalysed by purine-nucleoside/S-methyl-5'-thioadenosine phosphorylase / adenosine deaminase: yfiH.
6) Hypoxanthine => Xanthine. Reaction R01768 or R01769.
7) Xanthine => Urate. Reaction R02103 or R02107.

Guanine ribonucleotide degradation, GMP => Urate (module M00959, partly present):
1) GMP => Guanosine. GMP + H2O <=> Guanosine + Orthophosphate (R01227, EC 3.1.3.5). Catalysed by 5'/3'-nucleotidase: surE.
2) Guanosine <=> Guanine. Guanosine + Orthophosphate <=> Guanine + alpha-D-Ribose 1-phosphate (R02147, EC 2.4.2.1). Catalysed by purine-nucleoside/S-methyl-5'-thioadenosine phosphorylase / adenosine deaminase: yfiH.
3) Guanine => Xanthine. Reaction R01676.
4) Xanthine => Urate. Reaction R02103 or R02107.

Further reactions:
* D-Ribose 5-phosphate => 5-Phospho-alpha-D-ribose 1-diphosphate. ATP + D-Ribose 5-phosphate <=> AMP + 5-Phospho-alpha-D-ribose 1-diphosphate (R01049, EC 2.7.6.1). Catalysed by ribose-phosphate pyrophosphokinase: prs (NSCAC_1743).
* 1-(5'-Phosphoribosyl)-5-amino-4-imidazolecarboxamide <=> 5-Amino-4-imidazolecarboxyamide. 1-(5'-Phosphoribosyl)-5-amino-4-imidazolecarboxamide + Diphosphate <=> 5-Amino-4-imidazolecarboxyamide + 5-Phospho-alpha-D-ribose 1-diphosphate (R04378, EC 2.4.2.7). Catalysed by adenine phosphoribosyltransferase: apt (NSCAC_0875).
* dAMP <=> dADP. ATP + dAMP <=> ADP + dADP (R01547, EC 2.7.4.3). Catalysed by adenylate kinase: adk.
* dAMP <=> Deoxyadenosine. dAMP + H2O <=> Deoxyadenosine + Orthophosphate (R02088, EC 3.1.3.5). Catalysed by 5'/3'-nucleotidase: surE.
* AMP <=> Adenine. AMP + Diphosphate <=> Adenine + 5-Phospho-alpha-D-ribose 1-diphosphate (R00190, EC 2.4.2.7). Catalysed by adenine phosphoribosyltransferase: apt.
* Adenosine <=> AMP. ATP + Adenosine <=> ADP + AMP (R00185, EC 2.7.1.20). Catalysed by adenosine kinase: rbsK (NSCAC_0251).
* Adenosine <=> Adenine. Adenosine + Orthophosphate <=> Adenine + alpha-D-Ribose 1-phosphate (R01561, EC 2.4.2.1). Catalysed by purine-nucleoside/S-methyl-5'-thioadenosine phosphorylase / adenosine deaminase: yfiH.
* Xanthosine 5'-phosphate => Xanthosine. Xanthosine 5'-phosphate + H2O <=> Xanthosine + Orthophosphate (R02719, EC 3.1.3.5). Catalysed by 5'/3'-nucleotidase: surE.
* Urea => HCO3- + Ammonia. Urea + 2 H2O <=> HCO3- + 2 Ammonia (R13420, EC 3.5.1.5). Catalysed by urease subunit alpha: ureC (NSCAC_0479); urease subunit beta: ureB (NSCAC_0478); urease subunit gamma: ureA (NSCAC_0477).
* P1,P4-Bis(5'-adenosyl)tetraphosphate => ADP. P1,P4-Bis(5'-adenosyl)tetraphosphate + H2O <=> 2 ADP (R00125, EC 3.6.1.41). Catalysed by bis(5'-nucleosyl)-tetraphosphatase (symmetrical): apaH (NSCAC_0939).
* dGTP => dGMP. dGTP + H2O <=> dGMP + Diphosphate (R01855, EC 3.6.1.-). Catalysed by XTP/dITP diphosphohydrolase: yggV (NSCAC_1235).
* dGMP <=> Deoxyguanosine. dGMP + H2O <=> Deoxyguanosine + Orthophosphate (R01968, EC 3.1.3.5). Catalysed by 5'/3'-nucleotidase: surE.
* dGMP <=> dGDP. ATP + dGMP <=> ADP + dGDP (R02090, EC 2.7.4.8). Catalysed by guanylate kinase: gmk.
* N6-Succino-2-amino-2'-deoxyadenylate => dZMP. N6-Succino-2-amino-2'-deoxyadenylate <=> dZMP + Fumarate (R12851, EC 4.3.2.2). Catalysed by adenylosuccinate lyase: purB.
* dZMP => dZDP. dZMP + ATP <=> dZDP + ADP (R12852, EC 2.7.4.8). Catalysed by guanylate kinase: gmk.
* dZDP => dZTP. dZDP + ATP <=> dZTP + ADP (R12853, EC 2.7.4.6). Catalysed by nucleoside-diphosphate kinase: ndk.
* GTP => Guanosine 3'-diphosphate 5'-triphosphate. ATP + GTP <=> AMP + Guanosine 3'-diphosphate 5'-triphosphate (R00429, EC 2.7.6.5). Catalysed by GTP pyrophosphokinase: relA (NSCAC_0549); GTP diphosphokinase / guanosine-3',5'-bis(diphosphate) 3'-diphosphatase: spoT (NSCAC_1455).
* Guanosine 3',5'-bis(diphosphate) <=> GDP. Guanosine 3',5'-bis(diphosphate) + H2O <=> GDP + Diphosphate (R00336, EC 3.1.7.2). Catalysed by GTP diphosphokinase / guanosine-3',5'-bis(diphosphate) 3'-diphosphatase: spoT.
* IDP <=> ITP. ATP + IDP <=> ADP + ITP (R00722, EC 2.7.4.6). Catalysed by nucleoside-diphosphate kinase: ndk.
* ITP => IMP. ITP + H2O <=> IMP + Diphosphate (R00720, EC 3.6.1.66). Catalysed by XTP/dITP diphosphohydrolase: yggV.
* ADP-ribose => D-Ribose 5-phosphate. ADP-ribose + H2O <=> AMP + D-Ribose 5-phosphate (R01054, EC 3.6.1.-). Catalysed by ADP compounds hydrolase: nudE (NSCAC_0303).
* alpha-D-Ribose 1-phosphate <=> D-Ribose 5-phosphate (R01057, EC 5.4.2.2). Catalysed by phosphoglucomutase: pgm (NSCAC_1039); phosphomannomutase / phosphoglucomutase: algC (NSCAC_1698).
* XTP => Xanthosine 5'-phosphate. XTP + H2O <=> Xanthosine 5'-phosphate + Diphosphate (R02720, EC 3.6.1.66). Catalysed by XTP/dITP diphosphohydrolase: yggV.
* dIDP <=> dITP. ATP + dIDP <=> ADP + dITP (R03530, EC 2.7.4.6). Catalysed by nucleoside-diphosphate kinase: ndk.
* dITP => 2'-Deoxyinosine 5'-phosphate. dITP + H2O <=> 2'-Deoxyinosine 5'-phosphate + Diphosphate (R03531, EC 3.6.1.66). Catalysed by XTP/dITP diphosphohydrolase: yggV.
* 3'-AMP => Adenosine. 3'-AMP + H2O <=> Adenosine + Orthophosphate (R01562, EC 3.1.3.6). Catalysed by 5'/3'-nucleotidase: surE.
* Guanosine 3'-phosphate => Guanosine. Guanosine 3'-phosphate + H2O <=> Guanosine + Orthophosphate (R02148, EC 3.1.3.6). Catalysed by 5'/3'-nucleotidase: surE.
* Sulfate => Adenylyl sulfate. ATP + Sulfate <=> Diphosphate + Adenylyl sulfate (R00529, EC 2.7.7.4). Catalysed by sulfate adenylyltransferase subunit 1: cysN (NSCAC_0384); sulfate adenylyltransferase subunit 2: cysD (NSCAC_0383).
* Adenylyl sulfate => 3'-Phosphoadenylyl sulfate. ATP + Adenylyl sulfate <=> ADP + 3'-Phosphoadenylyl sulfate (R00509, EC 2.7.1.25). Catalysed by adenylylsulfate kinase: cysC (NSCAC_1258).

Modules complete in this genome:
* Adenine ribonucleotide biosynthesis, IMP => ADP,ATP (M00049)
* Guanine ribonucleotide biosynthesis, IMP => GDP,GTP (M00050)
* Deoxyribonucleotide biosynthesis, ADP/GDP/CDP/UDP => dATP/dGTP/dCTP/dUTP (M00053)
* PRPP biosynthesis, ribose-5P => PRPP (M00005)
